Organism: Sediminicola luteus. Proteins placed by automatic annotation (unreviewed entries).

Sub-pathway: D-alanine from L-alanine
Step 1 of 1: alanine racemase (EC 5.1.1.1). Genes: B7P33_17540 (A0A2A4G5P9)
  L-alanine = D-alanine [RHEA:20249]

Pathway: D-alanine biosynthesis (amino-acid biosynthesis) in Sediminicola luteus.
